Isomerases: intramolecular transferases (EC 5.4) in the metabolic network rhea_EMENI of Emericella nidulans (strain FGSC A4 / ATCC 38163 / CBS 112.46 / NRRL 194 / M139) (Aspergillus nidulans)

- 9,12-octadecadienoate 8-hydroperoxide 8R-isomerase: (8R,9Z,12Z)-8-hydroperoxyoctadeca-9,12-dienoate <=> (5S,8R,9Z,12Z)-5,8-dihydroxyoctadeca-9,12-dienoate [generic compartment 1]. Genes: AN1967. EC 5.4.4.5
- phosphoglucomutase (alpha-D-glucose-1,6-bisphosphate-dependent): alpha-D-glucose 6-phosphate <=> alpha-D-glucose 1-phosphate [generic compartment 1]. Genes: AN2867. EC 5.4.2.2
- chorismate mutase: chorismate <=> prephenate [generic compartment 1]. Genes: ANIA_06866. EC 5.4.99.5
